IMP biosynthesis via de novo pathway in Elachura formosa

Class: Purine metabolism. Proteins placed by automatic annotation (unreviewed entries).

Sub-pathway: 5-amino-1-(5-phospho-D-ribosyl)imidazole from N(2)-formyl-N(1)-(5-phospho-D-ribosyl)glycinamide
Step 2 of 2: phosphoribosylformylglycinamidine cyclo-ligase (EC 6.3.3.1); phosphoribosylamine--glycine ligase (EC 6.3.4.13); phosphoribosylglycinamide formyltransferase 1 (EC 2.1.2.2). Genes: Gart (ELAFOR_R05480, A0A851UK31)
  2-formamido-N(1)-(5-O-phospho-beta-D-ribosyl)acetamidine + ATP = 5-amino-1-(5-phospho-beta-D-ribosyl)imidazole + ADP + phosphate + H(+) [RHEA:23032]
  5-phospho-beta-D-ribosylamine + glycine + ATP = N(1)-(5-phospho-beta-D-ribosyl)glycinamide + ADP + phosphate + H(+) [RHEA:17453]
  N(1)-(5-phospho-beta-D-ribosyl)glycinamide + (6R)-10-formyltetrahydrofolate = N(2)-formyl-N(1)-(5-phospho-beta-D-ribosyl)glycinamide + (6S)-5,6,7,8-tetrahydrofolate + H(+) [RHEA:15053]

Sub-pathway: 5-amino-1-(5-phospho-D-ribosyl)imidazole-4-carboxamide from 5-amino-1-(5-phospho-D-ribosyl)imidazole-4-carboxylate
Step 2 of 2: adenylosuccinate lyase (EC 4.3.2.2). Genes: Adsl (ELAFOR_R00159, A0A851U3D6)
  (2S)-2-[5-amino-1-(5-phospho-beta-D-ribosyl)imidazole-4-carboxamido]succinate = 5-amino-1-(5-phospho-beta-D-ribosyl)imidazole-4-carboxamide + fumarate [RHEA:23920]
  N(6)-(1,2-dicarboxyethyl)-AMP = fumarate + AMP [RHEA:16853]

Sub-pathway: IMP from 5-formamido-1-(5-phospho-D-ribosyl)imidazole-4-carboxamide
Step 1 of 1: IMP cyclohydrolase (EC 3.5.4.10); phosphoribosylaminoimidazolecarboxamide formyltransferase (EC 2.1.2.3). Genes: Atic (ELAFOR_R14219, A0A851UIC3), Ade10 (ELAFOR_R14809, A0A851URK0)
  IMP + H2O = 5-formamido-1-(5-phospho-D-ribosyl)imidazole-4-carboxamide [RHEA:18445]
  (6R)-10-formyltetrahydrofolate + 5-amino-1-(5-phospho-beta-D-ribosyl)imidazole-4-carboxamide = 5-formamido-1-(5-phospho-D-ribosyl)imidazole-4-carboxamide + (6S)-5,6,7,8-tetrahydrofolate [RHEA:22192]
  10-formyldihydrofolate + 5-amino-1-(5-phospho-beta-D-ribosyl)imidazole-4-carboxamide = 5-formamido-1-(5-phospho-D-ribosyl)imidazole-4-carboxamide + 7,8-dihydrofolate [RHEA:59144]

Sub-pathway: N(1)-(5-phospho-D-ribosyl)glycinamide from 5-phospho-alpha-D-ribose 1-diphosphate
Step 1 of 2: amidophosphoribosyltransferase (EC 2.4.2.14). Genes: Ppat (ELAFOR_R00914, A0A851U9S2)
  5-phospho-beta-D-ribosylamine + L-glutamate + diphosphate = 5-phospho-alpha-D-ribose 1-diphosphate + L-glutamine + H2O [RHEA:14905]

Not placed at a step:
Other members. Genes: Airc (ELAFOR_R09584, A0A851UCF3)
